Fatty acid biosynthesis in Cryobacterium frigoriphilum

Class: Lipid metabolism. Proteins placed by automatic annotation (unreviewed entries).

Member: beta-ketoacyl-[acyl-carrier-protein] synthase III (EC 2.3.1.180). Genes: fabH (E3T55_11310, A0A4R8ZZS5)
  malonyl-[ACP] + acetyl-CoA + H(+) = 3-oxobutanoyl-[ACP] + CO2 + CoA [RHEA:12080]
Member: beta-ketoacyl-[acyl-carrier-protein] synthase I (EC 2.3.1.41); beta-ketoacyl-[acyl-carrier-protein] synthase II (EC 2.3.1.179). Genes: E3T55_11300 (A0A4R8ZZT6)
  a fatty acyl-[ACP] + malonyl-[ACP] + H(+) = a 3-oxoacyl-[ACP] + holo-[ACP] + CO2 [RHEA:22836]
  (9Z)-hexadecenoyl-[ACP] + malonyl-[ACP] + H(+) = 3-oxo-(11Z)-octadecenoyl-[ACP] + holo-[ACP] + CO2 [RHEA:55040]
Other members. Genes: acpP (E3T55_11305, A0A4R9A006), E3T55_16385 (A0A4V3IQN1)
